Organism: Rattus norvegicus (translated from human by orthology)

Regulation collected from pathway and interaction resources:
- Signalling regulators without a cited paper, each activates [this gene product]: A6KC47 [Wang]
- E2f4 induces transcription of [this gene product] [DoRothEA-A, HTRIdb, PAZAR, RegNetwork, TRED, DoRothEA confidence A; PMID 17531812]
- Foxp3 regulates transcription of [this gene product] [HTRIdb; PMID 20554955]
- Binding partners, no direction known: Clasrp [HINT, HuRI, IntAct; PMID 33961781, 32296183]; Sfswap [HINT, IntAct; PMID 33961781, 34133714]; Ywhag [DOMINO, HINT, HPRD, SPIKE; PMID 15324660, 17353931]

Target: Cfap20
Identifier: A0A0H2UI05